Organism: Yimella cx-51, genome GCF_017654605.1 (Actinomycetota); 10 of 14 orthologous groups of one pathway present.

- GlnS, Glutamyl-tRNA synthetase (COG0008; EC 6.1.1.17): J5M86_RS04775 (WP_244328484.1, 507 aa)
- HemA, Glutamyl-tRNA reductase (COG0373; EC 1.2.1.70): J5M86_RS02375 (WP_188059683.1, 430 aa)
- HemL, Glutamate-1-semialdehyde aminotransferase (COG0001; EC 5.4.3.8): J5M86_RS00760 (WP_188061679.1, 458 aa), J5M86_RS02415 (WP_188059676.1, 441 aa)
- HemB, Delta-aminolevulinic acid dehydratase (porphobilinogen synthase) (COG0113; EC 4.2.1.24): J5M86_RS02390 (WP_188059680.1, 327 aa)
- HemD, Uroporphyrinogen-III synthase (COG1587; EC 4.2.1.75): J5M86_RS02385 (WP_188059681.1, 540 aa)
- HemE, Uroporphyrinogen-III decarboxylase (COG0407; EC 4.1.1.37): J5M86_RS08530 (WP_244328283.1, 348 aa)
- HemN, Coproporphyrinogen III oxidase, SAM-dependent (COG0635; EC 1.3.98.3): J5M86_RS05710 (WP_188060248.1, 406 aa)
- HemY, Protoporphyrinogen IX oxidase (COG1232; EC 1.3.3.4): J5M86_RS08515 (WP_305847079.1, 464 aa)
- HemH, Protoheme ferro-lyase (ferrochelatase) (COG0276; EC 4.99.1.1): J5M86_RS08645 (WP_188061019.1, 408 aa)
- CysG2, Siroheme synthase (precorrin-2 oxidase/ferrochelatase domain) (COG1648; EC 1.3.1.76): J5M86_RS12865 (WP_188059069.1, 370 aa)
Not found in this genome: HemC (COG0181), HemF (COG0408), FldA (COG0716), HemJ (COG1981)

Pathway or system: Heme biosynthesis.
